# Drug metabolism - cytochrome P450 - Coenobita brevimanus (land hermit crab)
KEGG pathway cbrm00982
Organism: Coenobita brevimanus (land hermit crab)
Projected from a reference pathway through KEGG orthologs, so not all of it need apply to this organism.
Only part of this genome's gene assignments is listed here.
Class: Metabolism > Xenobiotics biodegradation and metabolism

[Reactions]
  Aldophosphamide => 4-Glutathionyl cyclophosphamide. Aldophosphamide + Glutathione <=> 4-Glutathionyl cyclophosphamide + H2O (R08280, EC 2.5.1.18). Catalysed by prostaglandin-H2 D-isomerase / glutathione transferase: 145395738; glutathione S-transferase kappa 1: 145416874.
